One subsystem of ecModel (Yeast-Species-GEMs, ec_Tetrapisispora_blattae_GEM), a genome-scale metabolic model of Henningerozyma blattae: 76 reactions and 28 genes.

1. ATPase, cytosolic, EC 3.6.1.5, 3.6.3.6
   ATP [cytoplasm] + H2O [cytoplasm] -> ADP [cytoplasm] + H+ [extracellular] + phosphate [cytoplasm]
   Genes: YND1

2. carbamoyl-phosphate synthase (glutamine-hydrolysing), EC 2.1.3.2, 6.3.5.5
   2 ATP + bicarbonate + H2O + L-glutamine -> 2 ADP + carbamoyl phosphate + 2 H+ + L-glutamate + phosphate  (cytoplasm)
   Genes: URA2 and CPA2 and CPA1

3. aspartate carbamoyltransferase, EC 2.1.3.2, 6.3.5.5
   carbamoyl phosphate + L-aspartate -> H+ + N-carbamoyl-L-aspartate + phosphate  (cytoplasm)
   Genes: URA2

4. dihydroorotase (reversible), EC 3.5.2.3
   H+ + N-carbamoyl-L-aspartate -> (S)-dihydroorotate + H2O  (cytoplasm)
   Genes: URA4

5. dihydroorotase, EC 3.5.2.3
   (S)-dihydroorotate + H2O -> H+ + N-carbamoyl-L-aspartate  (cytoplasm)
   Genes: URA4

6. dihydoorotic acid dehydrogenase (No1)
   (S)-dihydroorotate + fumarate + 3.268e-05 prot_I2H0C9 -> orotate + succinate  (cytoplasm)
   Genes: URA1

7. orotate phosphoribosyltransferase (reversible), EC 2.4.2.10
   orotate + PRPP -> diphosphate + orotidine 5'-(dihydrogen phosphate)  (cytoplasm)
   Genes: URA5 or URA10

8. orotate phosphoribosyltransferase, EC 2.4.2.10
   diphosphate + orotidine 5'-(dihydrogen phosphate) -> orotate + PRPP  (cytoplasm)
   Genes: URA5 or URA10

9. uracil phosphoribosyltransferase, EC 2.4.2.9
   PRPP + uracil -> diphosphate + UMP  (cytoplasm)
   Genes: FUR1

10. UMP kinase (No1)
   ATP + UMP + 1.4775e-06 prot_I2H0L6 -> ADP + UDP  (cytoplasm)
   Genes: URA6

11. orotidine-5'-phosphate decarboxylase (No1)
   H+ + orotidine 5'-(dihydrogen phosphate) + 4.8733e-07 prot_I2H0S3 -> CO2 + UMP  (cytoplasm)
   Genes: URA3

12. cytosine deaminase, EC 3.5.4.1
   cytosine + H+ + H2O -> ammonium + uracil  (cytoplasm)
   Genes: FCY1

13. nucleoside diphosphatase, EC 3.6.1.5
   ADP + H2O -> AMP + H+ + phosphate  (cytoplasm)
   Genes: YND1

14. nucleoside diphosphatase, EC 3.6.1.5
   GDP + H2O -> GMP + H+ + phosphate  (cytoplasm)
   Genes: YND1

15. nucleoside diphosphatase, EC 3.6.1.5
   H2O + UDP -> H+ + phosphate + UMP  (cytoplasm)
   Genes: YND1

16. nucleoside triphosphatase, EC 3.6.1.5
   GTP + H2O -> GDP + H+ + phosphate  (cytoplasm)
   Genes: FUN12 or DNM1 or YND1

17. uridine hydrolase, EC 3.2.2.3
   H2O + uridine -> D-ribose + uracil  (cytoplasm)
   Genes: URH1

18. cytidine kinase (GTP) (No1)
   cytidine + GTP + 8.6806e-05 prot_I2GWG2 -> CMP + GDP + H+  (cytoplasm)
   Genes: URK1

19. nucleoside diphosphate kinase (No1)
   ATP + GDP + 1.3323e-07 prot_I2GUT2 -> ADP + GTP  (cytoplasm)
   Genes: YNK1

20. nucleoside-diphosphate kinase (ATP:UDP) (No1)
   ATP + UDP + 1.3323e-07 prot_I2GUT2 -> ADP + UTP  (cytoplasm)
   Genes: YNK1

21. nucleoside triphosphatase, EC 3.6.1.5
   H2O + UTP -> H+ + phosphate + UDP  (cytoplasm)
   Genes: YND1

22. CTP synthase (glutamine) (No1)
   ATP + H2O + L-glutamine + UTP + 4.5687e-05 prot_I2H602 -> ADP + CTP + 2 H+ + L-glutamate + phosphate  (cytoplasm)
   Genes: URA7

23. nucleoside triphosphatase, EC 3.6.1.5
   CTP + H2O -> CDP + H+ + phosphate  (cytoplasm)
   Genes: YND1

24. nucleoside diphosphatase, EC 3.6.1.5
   CDP + H2O -> CMP + H+ + phosphate  (cytoplasm)
   Genes: YND1

25. nucleoside diphosphate kinase (No1)
   ATP + CDP + 1.3323e-07 prot_I2GUT2 -> ADP + CTP  (cytoplasm)
   Genes: YNK1

26. ribonucleotide reductase (arm)
   CDP + TRX1 -> pmet_r_0976  (cytoplasm)
   Genes: RNR1 or RNR3 or RNR2

27. ribonucleotide reductase (No1)
   0.00095785 prot_I2H9S9 + pmet_r_0976 -> dCDP + H2O + TRX1 disulphide  (cytoplasm)
   Genes: RNR1

28. nucleoside diphosphate kinase (No1)
   ATP + dCDP + 1.3323e-07 prot_I2GUT2 -> ADP + dCTP  (cytoplasm)
   Genes: YNK1

29. dCTP deaminase, EC 3.5.4.12
   dCTP + H+ + H2O -> ammonium + dUTP  (cytoplasm)
   Genes: DCD1

30. dUTP diphosphatase (No1)
   dUTP + H2O + 6.1866e-07 prot_I2GX01 -> diphosphate + dUMP + H+  (cytoplasm)
   Genes: HAM1

31. thymidylate synthase, EC 2.1.1.45
   5,10-methylenetetrahydrofolate + dUMP -> dihydrofolic acid + dTMP  (cytoplasm)
   Genes: CDC21

32. dTMP kinase, EC 2.7.4.9
   ATP + dTMP -> ADP + dTDP  (cytoplasm)
   Genes: CDC8

33. nucleoside diphosphate kinase (No1)
   ATP + dTDP + 2.0886e-05 prot_I2GUT2 -> ADP + dTTP  (cytoplasm)
   Genes: YNK1

34. dCMP deaminase (reversible), EC 3.5.4.12
   ammonium + dUMP -> dCMP + H+ + H2O  (cytoplasm)
   Genes: DCD1

35. dCMP deaminase, EC 3.5.4.12
   dCMP + H+ + H2O -> ammonium + dUMP  (cytoplasm)
   Genes: DCD1

36. uridylate kinase (dUMP) (No1)
   ATP + dUMP + 4.7893e-05 prot_I2H0L6 -> ADP + dUDP  (cytoplasm)
   Genes: URA6

37. nucleoside diphosphate kinase (No1)
   ATP + dUDP + 1.3323e-07 prot_I2GUT2 -> ADP + dUTP  (cytoplasm)
   Genes: YNK1

38. nucleoside diphosphate kinase (reversible) (No1)
   ADP + dUTP + 2.0886e-05 prot_I2GUT2 -> ATP + dUDP  (cytoplasm)
   Genes: YNK1

39. ribonucleotide reductase (No2)
   0.00095785 prot_I2H801 + pmet_r_0976 -> dCDP + H2O + TRX1 disulphide  (cytoplasm)
   Genes: RNR2

40. CTP synthase (NH3) (No1)
   ammonium + ATP + UTP + 4.5687e-05 prot_I2H602 -> ADP + CTP + 2 H+ + phosphate  (cytoplasm)
   Genes: URA7

41. purine-nucleoside phosphorylase (No1)
   nicotinamide ribose + phosphate + 4.9603e-06 prot_I2H207 + 4.9603e-06 prot_I2H2T7 + 4.9603e-06 prot_I2H5X6 -> alpha-D-ribose 1-phosphate(2-) + H+ + nicotinamide  (cytoplasm)
   Genes: URH1 and MEU1 and PNP1

42. guanosine phosphorylase (reversible) (No1)
   alpha-D-ribose 1-phosphate(2-) + guanine + 1.7581e-06 prot_I2H5X6 -> guanosine + phosphate  (cytoplasm)
   Genes: PNP1

43. guanosine phosphorylase (No1)
   guanosine + phosphate + 4.7081e-06 prot_I2H5X6 -> alpha-D-ribose 1-phosphate(2-) + guanine  (cytoplasm)
   Genes: PNP1

44. inosine phosphorylase (reversible) (No1)
   alpha-D-ribose 1-phosphate(2-) + hypoxanthine + 2.1872e-06 prot_I2H5X6 -> inosine + phosphate  (cytoplasm)
   Genes: PNP1

45. inosine phosphorylase (No1)
   inosine + phosphate + 2.3343e-06 prot_I2H5X6 -> alpha-D-ribose 1-phosphate(2-) + hypoxanthine  (cytoplasm)
   Genes: PNP1

46. ribonucleotide reductase (arm)
   ADP + TRX1 -> pmet_r_0974  (cytoplasm)
   Genes: RNR1 or RNR3 or RNR2

47. ribonucleotide reductase (No1)
   pmet_r_0974 + 0.00095785 prot_I2H9S9 -> dADP + H2O + TRX1 disulphide  (cytoplasm)
   Genes: RNR1

48. nucleoside diphosphate kinase (No1)
   ATP + dADP + 1.3323e-07 prot_I2GUT2 -> ADP + dATP  (cytoplasm)
   Genes: YNK1

49. ribonucleotide reductase (No2)
   pmet_r_0974 + 0.00095785 prot_I2H801 -> dADP + H2O + TRX1 disulphide  (cytoplasm)
   Genes: RNR2

50. ribonucleotide reductase (arm)
   ADP + TRX1 -> pmet_r_0975  (nucleus)
   Genes: RNR1 or RNR3 or RNR2

51. ribonucleotide reductase (No1)
   0.00095785 prot_I2H9S9 [cytoplasm] + pmet_r_0975 [nucleus] -> dADP [nucleus] + H2O [nucleus] + TRX1 disulphide [nucleus]
   Genes: RNR1

52. ribonucleotide reductase (No2)
   0.00095785 prot_I2H801 [cytoplasm] + pmet_r_0975 [nucleus] -> dADP [nucleus] + H2O [nucleus] + TRX1 disulphide [nucleus]
   Genes: RNR2

53. ribonucleotide reductase (arm)
   CDP + TRX1 -> pmet_r_0977  (nucleus)
   Genes: RNR1 or RNR3 or RNR2

54. ribonucleotide reductase (No1)
   0.00095785 prot_I2H9S9 [cytoplasm] + pmet_r_0977 [nucleus] -> dCDP [nucleus] + H2O [nucleus] + TRX1 disulphide [nucleus]
   Genes: RNR1

55. ribonucleotide reductase (No2)
   0.00095785 prot_I2H801 [cytoplasm] + pmet_r_0977 [nucleus] -> dCDP [nucleus] + H2O [nucleus] + TRX1 disulphide [nucleus]
   Genes: RNR2

56. ribonucleotide reductase (arm)
   GDP + TRX1 -> pmet_r_0978  (cytoplasm)
   Genes: RNR1 or RNR3 or RNR2

57. ribonucleotide reductase (No1)
   0.00095785 prot_I2H9S9 + pmet_r_0978 -> dGDP + H2O + TRX1 disulphide  (cytoplasm)
   Genes: RNR1

58. nucleoside diphosphate kinase (No1)
   ATP + dGDP + 1.3323e-07 prot_I2GUT2 -> ADP + dGTP  (cytoplasm)
   Genes: YNK1

59. ribonucleotide reductase (No2)
   0.00095785 prot_I2H801 + pmet_r_0978 -> dGDP + H2O + TRX1 disulphide  (cytoplasm)
   Genes: RNR2

60. ribonucleotide reductase (arm)
   GDP + TRX1 -> pmet_r_0979  (nucleus)
   Genes: RNR1 or RNR3 or RNR2

61. ribonucleotide reductase (No1)
   0.00095785 prot_I2H9S9 [cytoplasm] + pmet_r_0979 [nucleus] -> dGDP [nucleus] + H2O [nucleus] + TRX1 disulphide [nucleus]
   Genes: RNR1

62. ribonucleotide reductase (No2)
   0.00095785 prot_I2H801 [cytoplasm] + pmet_r_0979 [nucleus] -> dGDP [nucleus] + H2O [nucleus] + TRX1 disulphide [nucleus]
   Genes: RNR2

63. UMP kinase (No1)
   ATP [nucleus] + UMP [nucleus] + 1.4775e-06 prot_I2H0L6 [cytoplasm] -> ADP [nucleus] + UDP [nucleus]
   Genes: URA6

64. uridine kinase (ATP:uridine) (No1)
   ATP + uridine + 8.6806e-05 prot_I2GWG2 -> ADP + H+ + UMP  (cytoplasm)
   Genes: URK1

65. uridine kinase (GTP:uridine) (No1)
   GTP + uridine + 8.6806e-05 prot_I2GWG2 -> GDP + H+ + UMP  (cytoplasm)
   Genes: URK1

66. uridylate kinase (dUMP) (No1)
   ATP [nucleus] + dUMP [nucleus] + 4.7893e-05 prot_I2H0L6 [cytoplasm] -> ADP [nucleus] + dUDP [nucleus]
   Genes: URA6

67. L-allo-threonine dehydrogenase, EC 1.1.1.381
   L-allothreonine + NADP(+) -> H+ + L-2-amino-3-oxobutanoate + NADPH  (cytoplasm)
   Genes: YMR226C

68. L-allo-threonine dehydrogenase (reversible), EC 1.1.1.381
   H+ + L-2-amino-3-oxobutanoate + NADPH -> L-allothreonine + NADP(+)  (cytoplasm)
   Genes: YMR226C

69. L-serine dehydrogenase, EC 1.1.1.381
   L-serine + NADP(+) -> H+ + L-alpha-formylglycine + NADPH  (cytoplasm)
   Genes: YMR226C

70. nucleoside diphosphatase, EC 3.6.1.5
   H2O + IDP -> H+ + IMP + phosphate  (cytoplasm)
   Genes: YND1

71. nucleoside triphosphatase, EC 3.6.1.5
   H2O + ITP -> H+ + IDP + phosphate  (cytoplasm)
   Genes: YND1

72. nucleoside diphosphate kinase (No1)
   ATP + IDP + 1.3323e-07 prot_I2GUT2 -> ADP + ITP  (cytoplasm)
   Genes: YNK1

73. nucleoside diphosphate kinase (No1)
   ATP + dIDP + 1.3323e-07 prot_I2GUT2 -> ADP + dITP  (cytoplasm)
   Genes: YNK1

74. nucleoside diphosphate kinase (reversible) (No1)
   ADP + dITP + 2.0886e-05 prot_I2GUT2 -> ATP + dIDP  (cytoplasm)
   Genes: YNK1

75. guanosine phosphorylase (No1)
   guanosine [mitochondrion] + phosphate [mitochondrion] + 4.7081e-06 prot_I2H5X6 [cytoplasm] -> alpha-D-ribose 1-phosphate(2-) [mitochondrion] + guanine [mitochondrion]
   Genes: PNP1

76. guanosine phosphorylase (reversible) (No1)
   alpha-D-ribose 1-phosphate(2-) [mitochondrion] + guanine [mitochondrion] + 1.7581e-06 prot_I2H5X6 [cytoplasm] -> guanosine [mitochondrion] + phosphate [mitochondrion]
   Genes: PNP1

Genes: URA2, YND1, CPA2, CPA1, FCY1, DCD1, URA4, CDC8, YMR226C, FUN12, DNM1, URA5, URA10, CDC21, FUR1, URH1, URA7, URK1, HAM1, URA1, YNK1, URA3, MEU1, PNP1, RNR1, RNR3, RNR2, URA6

Subsystem: Pyrimidine metabolism